A KEGG organism pathway
Organism: Lipotes vexillifer (Yangtze River dolphin) (Eukaryotes > Animals > Mammals > Artiodactyla)
Projected from a reference pathway through KEGG orthologs, so not all of it need apply to this organism.

[Interactions and regulation (reference wiring, genes placed by orthology)]
- TNF activates TNFRSF1A.
- TNFRSF1A activates NSMAF and TRADD.
- TRADD activates TRAF2.
- TRAF2 indirectly activates SPHK1/SPHK2.
- NSMAF activates SMPD2.
- Peroxynitrite indirectly activates SMPD1.
- Adenosine activates ADORA1 group (ADORA1, ADORA3, BDKRB2, OPRD1).
- ADORA1 group activates GNAI2/GNAI3/GNAI1.
- GNAI2/GNAI3/GNAI1 activates PLCB4 group (PLCB4, PLCB1, PLCB3, PLCB2).
- PLCB4 group indirectly activates PRKCE.
- PRKCE activates SPHK1/SPHK2.
- FCER1A/MS4A2/FCER1G binds FYN.
- FYN activates GAB2.
- GAB2 activates PIK3CA group (PIK3CA, PIK3CB, PIK3CD, PIK3R1, PIK3R3, PIK3R2).
- PIK3CA group activates Phosphatidylinositol-3,4,5-trisphosphate.
- Phosphatidylinositol-3,4,5-trisphosphate activates PLD2/PLD1.
- PLD2/PLD1 activates SPHK1/SPHK2.
- N-Acylsphingosine activates CTSD, PRKCZ and PPP2CA group (PPP2CA, PPP2CB, PPP2R1B, PPP2R1A, PPP2R2C, PPP2R2B, PPP2R2A, PPP2R2D, PPP2R3A, PPP2R3B, PPP2R3C, PPP2R5E, PPP2R5B, PPP2R5A, PPP2R5D, PPP2R5C).
- CTSD indirectly activates BID.
- BID activates BAX.
- PRKCZ inhibits AKT3/AKT1/AKT2.
- AKT3/AKT1/AKT2 activates BCL2.
- BCL2 binds TP53.
- PPP2CA group inhibits AKT3/AKT1/AKT2 and BCL2 by dephosphorylation.
- MAPK10/MAPK8/MAPK9 indirectly activates BAX.
- MAPK12 group (MAPK12, MAPK14, MAPK13, MAPK11) indirectly activates BAX.
- MAPK12 group inhibits AKT3/AKT1/AKT2.
- KNG1 activates ADORA1 group.
- MAPK1/MAPK3 activates SPHK1/SPHK2.
- Sphingosine 1-phosphate activates S1PR1, S1PR2, S1PR3, S1PR4 and S1PR5.
- S1PR2 activates GNAI2/GNAI3/GNAI1, GNAQ and GNA12/GNA13.
- GNAI2/GNAI3/GNAI1 activates HRAS/KRAS/NRAS and PIK3CA group.
- HRAS/KRAS/NRAS activates RAF1.
- RAF1 activates MAP2K1/MAP2K2 by phosphorylation.
- MAP2K1/MAP2K2 activates MAPK1/MAPK3 by phosphorylation.
- PIK3CA group activates RAC1/RAC2/RAC3.
- Phosphatidylinositol-3,4,5-trisphosphate activates PDPK1.
- PDPK1 activates AKT3/AKT1/AKT2.
- AKT3/AKT1/AKT2 activates NOS3 by phosphorylation.
- NOS3 activates Nitric oxide.
- PLCB4 group activates D-myo-Inositol 1,4,5-trisphosphate and Diacylglycerol.
- Diacylglycerol activates PRKCA/PRKCB/PRKCG.
- GNAQ activates PLCB4 group.
- GNA12/GNA13 activates RHOA.
- RHOA activates ROCK1/ROCK2.
- ROCK1/ROCK2 activates PTEN and NFKB1/RELA.
- S1PR1 activates GNAI2/GNAI3/GNAI1.
- S1PR5 activates GNAI2/GNAI3/GNAI1 and GNA12/GNA13.
- S1PR3 activates GNAI2/GNAI3/GNAI1, GNAQ and GNA12/GNA13.
- S1PR4 activates GNAI2/GNAI3/GNAI1 and GNA12/GNA13.

[Genes]
- SPTLC2 (103068541): serine palmitoyltransferase 2 [K00654; EC 2.3.1.50]
- SPTLC1 (103083497): serine palmitoyltransferase 1-like [K00654; EC 2.3.1.50]
- SPTLC3 (103088252): serine palmitoyltransferase 3 [K00654; EC 2.3.1.50]
- PIK3CA (103085303): phosphatidylinositol 4,5-bisphosphate 3-kinase catalytic subunit alpha isoform [K00922; EC 2.7.1.153]
- PIK3CB (103088756): phosphatidylinositol 4,5-bisphosphate 3-kinase catalytic subunit beta isoform [K00922; EC 2.7.1.153]
- PIK3CD (103089257): LOW QUALITY PROTEIN: phosphatidylinositol 4,5-bisphosphate 3-kinase catalytic subunit delta isoform [K00922; EC 2.7.1.153]
- PTEN (103074298): phosphatidylinositol 3,4,5-trisphosphate 3-phosphatase and dual-specificity protein phosphatase PTEN [K01110; EC 3.1.3.16, 3.1.3.48, 3.1.3.67]
- PLD2 (103069742): phospholipase D2 isoform X1 [K01115; EC 3.1.4.4]
- PLD1 (103084538): phospholipase D1 isoform X1 [K01115; EC 3.1.4.4]
- CTSD (103083086): cathepsin D isoform X1 [K01379; EC 3.4.23.5]
- ACER2 (103079659): alkaline ceramidase 2 [K01441; EC 3.5.1.23]
- ACER1 (103079872): alkaline ceramidase 1 [K01441; EC 3.5.1.23]
- SGPL1 (103076098): sphingosine-1-phosphate lyase 1 [K01634; EC 4.1.2.27]
- BAX (103084066): apoptosis regulator BAX isoform X1 [K02159]
- BCL2 (103077294): apoptosis regulator Bcl-2 [K02161]
- NFKB1 (103068644): nuclear factor NF-kappa-B p105 subunit isoform X1 [K02580]
- PIK3R1 (103070370): phosphatidylinositol 3-kinase regulatory subunit alpha isoform X1 [K02649]
- PIK3R3 (103078725): LOW QUALITY PROTEIN: phosphatidylinositol 3-kinase regulatory subunit gamma [K02649]
- PIK3R2 (103083960): phosphatidylinositol 3-kinase regulatory subunit beta [K02649]
- PRKCA (103073028): protein kinase C alpha type isoform X1 [K02677; EC 2.7.11.13]
- HRAS (103076043): GTPase HRas isoform X1 [K02833]
- TNF (103083231): tumor necrosis factor [K03156]
- TNFRSF1A (103072461): tumor necrosis factor receptor superfamily member 1A [K03158]
- TRADD (103070103): tumor necrosis factor receptor type 1-associated DEATH domain protein [K03171]
- TRAF2 (103088738): TNF receptor-associated factor 2 [K03173; EC 2.3.2.27]
- PPP2R1B (103068746): serine/threonine-protein phosphatase 2A 65 kDa regulatory subunit A beta isoform isoform X1 [K03456]
- PPP2R1A (103082213): serine/threonine-protein phosphatase 2A 65 kDa regulatory subunit A alpha isoform-like isoform X1 [K03456]
- KNG1 (103076963): kininogen-1 isoform X1 [K03898]
- BDKRB2 (103085840): B2 bradykinin receptor [K03916]
- OPRD1 (103083968): delta-type opioid receptor [K04213]
- ADORA1 (103087697): adenosine receptor A1 isoform X1 [K04265]
- ADORA3 (103069983): adenosine receptor A3-like [K04268]
- S1PR1 (103090195): sphingosine 1-phosphate receptor 1 [K04288]
- S1PR3 (103077847): sphingosine 1-phosphate receptor 3 [K04290]
- S1PR2 (103078956): sphingosine 1-phosphate receptor 2 isoform X1 [K04292]
- S1PR4 (103077207): sphingosine 1-phosphate receptor 4 isoform X1 [K04293]
- S1PR5 (103083329): sphingosine 1-phosphate receptor 5 [K04295]
- GNA12 (103069136): guanine nucleotide-binding protein subunit alpha-12 [K04346]
- PPP2R2C (103070944): serine/threonine-protein phosphatase 2A 55 kDa regulatory subunit B gamma isoform [K04354]
- PPP2R2B (103075527): serine/threonine-protein phosphatase 2A 55 kDa regulatory subunit B beta isoform isoform X1 [K04354]
- PPP2R2A (103085298): serine/threonine-protein phosphatase 2A 55 kDa regulatory subunit B alpha isoform isoform X1 [K04354]
- PPP2R2D (103090378): serine/threonine-protein phosphatase 2A 55 kDa regulatory subunit B delta isoform [K04354]
- RAF1 (103087933): RAF proto-oncogene serine/threonine-protein kinase isoform X1 [K04366; EC 2.7.11.1]
- MAP2K1 (103082805): dual specificity mitogen-activated protein kinase kinase 1 isoform X1 [K04368; EC 2.7.12.2]
- MAP2K2 (103090769): dual specificity mitogen-activated protein kinase kinase 2 [K04369; EC 2.7.12.2]
- MAPK1 (103070260): mitogen-activated protein kinase 1 isoform X1 [K04371; EC 2.7.11.24]
- MAPK3 (103075543): mitogen-activated protein kinase 3 [K04371; EC 2.7.11.24]
- PPP2CA (103074714): serine/threonine-protein phosphatase 2A catalytic subunit alpha isoform [K04382; EC 3.1.3.16]
- PPP2CB (103086967): serine/threonine-protein phosphatase 2A catalytic subunit beta isoform [K04382; EC 3.1.3.16]
- RAC1 (103074749): ras-related C3 botulinum toxin substrate 1 isoform X1 [K04392]
- MAPK10 (103078792): mitogen-activated protein kinase 10 isoform X1 [K04440; EC 2.7.11.24]
- MAPK8 (103084630): mitogen-activated protein kinase 8 isoform X1 [K04440; EC 2.7.11.24]
- MAPK9 (103087676): mitogen-activated protein kinase 9 isoform X1 [K04440; EC 2.7.11.24]
- MAPK12 (103077530): mitogen-activated protein kinase 12 [K04441; EC 2.7.11.24]
- MAPK14 (103078049): mitogen-activated protein kinase 14 isoform X1 [K04441; EC 2.7.11.24]
- MAPK13 (103078710): mitogen-activated protein kinase 13 [K04441; EC 2.7.11.24]
- MAPK11 (103083209): mitogen-activated protein kinase 11 [K04441; EC 2.7.11.24]
- TP53 (103089875): cellular tumor antigen p53 isoform X1 [K04451]
- AKT3 (103068921): RAC-gamma serine/threonine-protein kinase isoform X1 [K04456; EC 2.7.11.1]
- AKT1 (103076365): RAC-alpha serine/threonine-protein kinase isoform X1 [K04456; EC 2.7.11.1]
- AKT2 (103084975): RAC-beta serine/threonine-protein kinase isoform X1 [K04456; EC 2.7.11.1]
- RHOA (103074732): transforming protein RhoA isoform X1 [K04513]
- ROCK1 (103082455): rho-associated protein kinase 1-like [K04514; EC 2.7.11.39]
- GNAI2 (103077308): LOW QUALITY PROTEIN: guanine nucleotide-binding protein G(i) subunit alpha-2 [K04630]
- GNAI3 (103080185): guanine nucleotide-binding protein G(k) subunit alpha [K04630]
- GNAI1 (103081367): guanine nucleotide-binding protein G(i) subunit alpha-1 isoform X1 [K04630]
- GNAQ (103082420): guanine nucleotide-binding protein G(q) subunit alpha [K04634]
- GNA13 (103071564): guanine nucleotide-binding protein subunit alpha-13 isoform X1 [K04639]
- CERS1 (103091398): ceramide synthase 1 isoform X1 [K04710; EC 2.3.1.299]
- DEGS1 (103077083): sphingolipid delta(4)-desaturase DES1 [K04712; EC 1.14.19.17, 1.14.18.5]
- 103083645: sphingolipid delta(4)-desaturase DES1-like [K04712; EC 1.14.19.17, 1.14.18.5]
- DEGS2 (103091108): sphingolipid delta(4)-desaturase/C4-hydroxylase DES2 [K04712; EC 1.14.19.17, 1.14.18.5]
- SGMS2 (103070270): phosphatidylcholine:ceramide cholinephosphotransferase 2 [K04714; EC 2.7.8.27, 2.7.8.48, 3.1.4.62]
- SGMS1 (103073289): phosphatidylcholine:ceramide cholinephosphotransferase 1 [K04714; EC 2.7.8.27, 2.7.8.48, 3.1.4.62]
- SGPP1 (103069005): sphingosine-1-phosphate phosphatase 1 [K04716; EC 3.1.3.114]
- SGPP2 (103081882): sphingosine-1-phosphate phosphotase 2 [K04717; EC 3.1.3.114]
- SPHK1 (103072023): sphingosine kinase 1 [K04718; EC 2.7.1.91]
- SPHK2 (103079519): sphingosine kinase 2 isoform X1 [K04718; EC 2.7.1.91]
- BID (103078531): BH3-interacting domain death agonist [K04726]
- RELA (103087304): transcription factor p65 isoform X1 [K04735]
- ABCC1 (103078230): multidrug resistance-associated protein 1 [K05665; EC 7.6.2.3]
- FYN (103071829): tyrosine-protein kinase Fyn isoform X1 [K05703; EC 2.7.10.2]
- PLCB4 (103078639): 1-phosphatidylinositol 4,5-bisphosphate phosphodiesterase beta-4 isoform X1 [K05858; EC 3.1.4.11]
- PLCB1 (103079287): 1-phosphatidylinositol 4,5-bisphosphate phosphodiesterase beta-1 isoform X1 [K05858; EC 3.1.4.11]
- PLCB3 (103083884): 1-phosphatidylinositol 4,5-bisphosphate phosphodiesterase beta-3 isoform X1 [K05858; EC 3.1.4.11]
- PLCB2 (103086280): 1-phosphatidylinositol 4,5-bisphosphate phosphodiesterase beta-2 [K05858; EC 3.1.4.11]
- PDPK1 (103081765): 3-phosphoinositide-dependent protein kinase 1 isoform X1 [K06276; EC 2.7.11.1]
- KRAS (103077579): GTPase KRas [K07827]
- NRAS (103068734): GTPase NRas [K07828]
- RAC2 (103076541): ras-related C3 botulinum toxin substrate 2 [K07860]
- RAC3 (103079514): ras-related C3 botulinum toxin substrate 3 [K07861]
- FCER1G (103085198): high affinity immunoglobulin epsilon receptor subunit gamma [K07983]
- FCER1A (103077379): high affinity immunoglobulin epsilon receptor subunit alpha [K08089]
- MS4A2 (103091403): high affinity immunoglobulin epsilon receptor subunit beta [K08090]
- GAB2 (103079396): GRB2-associated-binding protein 2 [K08091]
- PPP2R3A (103086552): serine/threonine-protein phosphatase 2A regulatory subunit B'' subunit alpha isoform X1 [K11583]
- PPP2R3B (103087752): serine/threonine-protein phosphatase 2A regulatory subunit B'' subunit beta [K11583]
- PPP2R3C (103090518): serine/threonine-protein phosphatase 2A regulatory subunit B'' subunit gamma isoform X1 [K11583]
- PPP2R5E (103069560): serine/threonine-protein phosphatase 2A 56 kDa regulatory subunit epsilon isoform isoform X1 [K11584]
- PPP2R5B (103074623): serine/threonine-protein phosphatase 2A 56 kDa regulatory subunit beta isoform isoform X1 [K11584]
- PPP2R5A (103077162): serine/threonine-protein phosphatase 2A 56 kDa regulatory subunit alpha isoform [K11584]
- PPP2R5D (103079037): serine/threonine-protein phosphatase 2A 56 kDa regulatory subunit delta isoform isoform X1 [K11584]
- PPP2R5C (103087914): serine/threonine-protein phosphatase 2A 56 kDa regulatory subunit gamma isoform isoform X1 [K11584]
- ASAH1 (103084758): acid ceramidase [K12348; EC 3.5.1.23]
- ASAH2 (103073009): neutral ceramidase [K12349; EC 3.5.1.23]
- SMPD1 (103079318): sphingomyelin phosphodiesterase [K12350; EC 3.1.4.12]
- SMPD2 (103087233): sphingomyelin phosphodiesterase 2 [K12351; EC 3.1.4.12]
- NOS3 (103087259): nitric oxide synthase, endothelial isoform X1 [K13242; EC 1.14.13.39]
- ROCK2 (103081507): rho-associated protein kinase 2 isoform X1 [K17388; EC 2.7.11.39]
- PRKCE (103068913): protein kinase C epsilon type [K18050; EC 2.7.11.13]
- PRKCZ (103069979): protein kinase C zeta type [K18952; EC 2.7.11.13]
- NSMAF (103079239): factor associated with neutral sphingomyelinase activation [K18953]
- PRKCB (103090549): protein kinase C beta type isoform X1 [K19662; EC 2.7.11.13]
- PRKCG (103086653): protein kinase C gamma type [K19663; EC 2.7.11.13]
- CERS6 (103076535): ceramide synthase 6 isoform X1 [K23727; EC 2.3.1.291]
- CERS5 (103088889): ceramide synthase 5 isoform X1 [K23727; EC 2.3.1.291]
- CERS4 (103069846): ceramide synthase 4 [K24621; EC 2.3.1.297]
- CERS2 (103076923): ceramide synthase 2 [K24621; EC 2.3.1.297]
- CERS3 (103082414): ceramide synthase 3 [K24622; EC 2.3.1.297, 2.3.1.298]
- SPTSSB (103082309): serine palmitoyltransferase small subunit [K26384]
- SPTSSA (103088719): serine palmitoyltransferase small subunit [K26384]

Name of this pathway: Sphingolipid signaling pathway - Lipotes vexillifer (Yangtze River dolphin)
KEGG pathway lve04071
Class: Environmental Information Processing > Signal transduction

Sphingomyelin (SM) and its metabolic products are now known to have second messenger functions in a variety of cellular signaling pathways. Particularly, the sphingolipid metabolites, ceramide (Cer) and sphingosine-1-phosphate (S1P), have emerged as a new class of potent bioactive molecules. Ceramide can be generated de novo or by hydrolysis of membrane sphingomyelin by sphingomyelinase (SMase). Ceramide is subsequently metabolized by ceramidase to generate sphingosine (Sph) which in turn produces S1P through phosphorylation by sphingosine kinases 1 and 2 (SphK1, 2). Both ceramide and S1P regulate cellular responses to stress, with generally opposing effects. S1P functions as a growth and survival factor, acting as a ligand for a family of G protein-coupled receptors, whereas ceramide activates intrinsic and extrinsic apoptotic pathways through receptor-independent mechanisms.
